Heme O biosynthesis in Pseudomonas floridensis

Class: Porphyrin-containing compound metabolism. Proteins placed by automatic annotation (unreviewed entries).

Sub-pathway: heme O from protoheme
Step 1 of 1: heme o synthase (EC 2.5.1.141). Genes: cyoE (BZK31_09380, A0A1X0N839), cyoE (BZK31_02190, A0A1X0NBT3)
  heme b + (2E,6E)-farnesyl diphosphate + H2O = Fe(II)-heme o + diphosphate [RHEA:28070]
